# O-Antigen nucleotide sugar biosynthesis - Malaciobacter mytili
KEGG pathway amyt00541
Organism: Malaciobacter mytili (Prokaryotes > Bacteria > Campylobacterota > Malaciobacter)
Genes are placed on KEGG's reference pathway by orthology. The organism may not use every step.
Class: Metabolism > Glycan biosynthesis and metabolism

## ADP-LDmanHep biosynthesis, sedoheptulose-7P => ADP-LDmanHep (module M00064, complete in this genome)
(1) Sedoheptulose 7-phosphate <=> D-glycero-beta-D-manno-Heptose 7-phosphate (R05645, EC 5.3.1.28). Catalysed by D-sedoheptulose 7-phosphate isomerase: gmhA (AMYT_1953), AMYT_2601.
(2) D-glycero-beta-D-manno-Heptose 7-phosphate => D-glycero-beta-D-manno-Heptose 1,7-bisphosphate. ATP + D-glycero-beta-D-manno-Heptose 7-phosphate <=> ADP + D-glycero-beta-D-manno-Heptose 1,7-bisphosphate (R05646, EC 2.7.1.167). Catalysed by D-beta-D-heptose 7-phosphate kinase / D-beta-D-heptose 1-phosphate adenosyltransferase: waaE (AMYT_0919).
(3) D-glycero-beta-D-manno-Heptose 1,7-bisphosphate => D-glycero-beta-D-manno-Heptose 1-phosphate. D-glycero-beta-D-manno-Heptose 1,7-bisphosphate + H2O <=> D-glycero-beta-D-manno-Heptose 1-phosphate + Orthophosphate (R05647, EC 3.1.3.82). Catalysed by D-glycero-D-manno-heptose 1,7-bisphosphate phosphatase: gmhB (AMYT_0917).
(4) D-glycero-beta-D-manno-Heptose 1-phosphate => ADP-D-glycero-beta-D-manno-heptose. ATP + D-glycero-beta-D-manno-Heptose 1-phosphate <=> Diphosphate + ADP-D-glycero-beta-D-manno-heptose (R05644, EC 2.7.7.70). Catalysed by D-beta-D-heptose 7-phosphate kinase / D-beta-D-heptose 1-phosphate adenosyltransferase: waaE.
(5) ADP-D-glycero-beta-D-manno-heptose <=> ADP-L-glycero-beta-D-manno-heptose (R05176, EC 5.1.3.20). Catalysed by ADP-L-glycero-D-manno-heptose 6-epimerase: waaD (AMYT_0918).

## CMP-KDO biosynthesis, ribulose-5P => CMP-KDO (module M00063, complete in this genome)
(1) D-Ribulose 5-phosphate <=> D-Arabinose 5-phosphate. D-Arabinose 5-phosphate <=> D-Ribulose 5-phosphate (R01530, EC 5.3.1.13). Catalysed by arabinose-5-phosphate isomerase: kpsF (AMYT_0055).
(2) D-Arabinose 5-phosphate => 3-Deoxy-D-manno-octulosonate 8-phosphate. 3-Deoxy-D-manno-octulosonate 8-phosphate + Orthophosphate <=> Phosphoenolpyruvate + D-Arabinose 5-phosphate + H2O (R03254, EC 2.5.1.55). Catalysed by 2-dehydro-3-deoxyphosphooctonate aldolase (KDO 8-P synthase): kdsA (AMYT_2019).
(3) 3-Deoxy-D-manno-octulosonate 8-phosphate => 3-Deoxy-D-manno-octulosonate. 3-Deoxy-D-manno-octulosonate 8-phosphate + H2O <=> 3-Deoxy-D-manno-octulosonate + Orthophosphate (R03350, EC 3.1.3.45). Catalysed by 3-deoxy-D-manno-octulosonate 8-phosphate phosphatase (KDO 8-P phosphatase): kdsC (AMYT_1724).
(4) 3-Deoxy-D-manno-octulosonate => CMP-3-deoxy-D-manno-octulosonate. CTP + 3-Deoxy-D-manno-octulosonate <=> Diphosphate + CMP-3-deoxy-D-manno-octulosonate (R03351, EC 2.7.7.38). Catalysed by 3-deoxy-manno-octulosonate cytidylyltransferase (CMP-KDO synthetase): kdsB (AMYT_1415).

## UDP-L-FucNAc biosynthesis, UDP-GlcNAc => UDP-L-FucNAc (module M00923, complete in this genome)
(1) UDP-N-acetyl-alpha-D-glucosamine => UDP-2-acetamido-2,6-dideoxy-beta-L-arabino-hexos-4-ulose. UDP-N-acetyl-alpha-D-glucosamine <=> UDP-2-acetamido-2,6-dideoxy-beta-L-arabino-hexos-4-ulose + H2O (R09697, EC 4.2.1.115). Catalysed by UDP-N-acetylglucosamine 4,6-dehydratase: AMYT_0882, AMYT_0910.
(2) UDP-2-acetamido-2,6-dideoxy-beta-L-arabino-hexos-4-ulose <=> UDP-2-acetamido-2,6-dideoxy-beta-L-lyxo-4-hexulose (R12553, EC 1.1.1.367). Catalysed by UDP-2-acetamido-2,6-beta-L-arabino-hexul-4-ose reductase: AMYT_0911.
(3) UDP-2-acetamido-2,6-dideoxy-beta-L-lyxo-4-hexulose => UDP-2-acetamido-2,6-dideoxy-beta-L-talose. UDP-2-acetamido-2,6-dideoxy-beta-L-lyxo-4-hexulose + NADPH + H+ <=> UDP-2-acetamido-2,6-dideoxy-beta-L-talose + NADP+ (R12552, EC 1.1.1.367). Catalysed by UDP-2-acetamido-2,6-beta-L-arabino-hexul-4-ose reductase: AMYT_0911.
(4) UDP-2-acetamido-2,6-dideoxy-beta-L-talose <=> UDP-N-acetyl-beta-L-fucosamine (R10676, EC 5.1.3.28). Catalysed by UDP-N-acetyl-L-fucosamine synthase: AMYT_0883, AMYT_0912.

## GDP-DDmanHep biosynthesis, sedoheptulose-7P => GDP-DDmanHep (module M01028, complete in this genome)
(1) Sedoheptulose 7-phosphate <=> D-glycero-alpha-D-manno-Heptose 7-phosphate (R09769, EC 5.3.1.28). Catalysed by D-sedoheptulose 7-phosphate isomerase: gmhA, AMYT_2601.
(2) D-glycero-alpha-D-manno-Heptose 7-phosphate => D-glycero-alpha-D-manno-Heptose 1,7-bisphosphate. D-glycero-alpha-D-manno-Heptose 7-phosphate + ATP <=> D-glycero-alpha-D-manno-Heptose 1,7-bisphosphate + ADP (R09770, EC 2.7.1.168). Catalysed by D-glycero-alpha-D-manno-heptose-7-phosphate kinase: AMYT_0706.
(3) D-glycero-alpha-D-manno-Heptose 1,7-bisphosphate => D-glycero-alpha-D-manno-Heptose 1-phosphate. D-glycero-alpha-D-manno-Heptose 1,7-bisphosphate + H2O <=> D-glycero-alpha-D-manno-Heptose 1-phosphate + Orthophosphate (R09771, EC 3.1.3.83). Catalysed by D-glycero-D-manno-heptose 1,7-bisphosphate phosphatase: gmhB.
(4) D-glycero-alpha-D-manno-Heptose 1-phosphate => GDP-D-glycero-alpha-D-manno-heptose. D-glycero-alpha-D-manno-Heptose 1-phosphate + GTP <=> GDP-D-glycero-alpha-D-manno-heptose + Diphosphate (R09772, EC 2.7.7.71). Catalysed by D-glycero-alpha-D-manno-heptose 1-phosphate guanylyltransferase: AMYT_0705.

## dTDP-L-Rha biosynthesis, Glc-1P => dTDP-L-Rha (module M00793, partly present)
(1) D-Glucose 1-phosphate => dTDP-glucose. dTTP + D-Glucose 1-phosphate <=> Diphosphate + dTDP-glucose (R02328, EC 2.7.7.24). Catalysed by glucose-1-phosphate thymidylyltransferase: AMYT_0866.
(2) dTDP-glucose => dTDP-4-oxo-6-deoxy-D-glucose. dTDP-glucose <=> dTDP-4-oxo-6-deoxy-D-glucose + H2O (R06513, EC 4.2.1.46). Catalysed by dTDP-glucose 4,6-dehydratase: AMYT_0867, AMYT_2602.
(3) dTDP-4-oxo-6-deoxy-D-glucose => dTDP-4-dehydro-beta-L-rhamnose. Reaction R06514. No gene is listed for this step.
(4) dTDP-4-dehydro-beta-L-rhamnose => dTDP-L-rhamnose. Reaction R02777. No gene is listed for this step.

## UDP-BacNAc4NAc biosynthesis, UDP-GlcNAc => UDP-BacNAc4NAc (module M01010, partly present)
(1) UDP-N-acetyl-alpha-D-glucosamine => UDP-2-acetamido-4-dehydro-2,6-dideoxyglucose. UDP-N-acetyl-alpha-D-glucosamine <=> UDP-2-acetamido-4-dehydro-2,6-dideoxyglucose + H2O (R10266, EC 4.2.1.135). Catalysed by UDP-N-acetylglucosamine 4,6-dehydratase: AMYT_0915.
(2) UDP-2-acetamido-4-dehydro-2,6-dideoxyglucose => UDP-2-acetamido-4-amino-2,4,6-trideoxy-alpha-D-glucose. UDP-2-acetamido-4-amino-2,4,6-trideoxy-alpha-D-glucose + 2-Oxoglutarate <=> UDP-2-acetamido-4-dehydro-2,6-dideoxyglucose + L-Glutamate (R04529, EC 2.6.1.34). Catalysed by UDP-N-acetylbacillosamine transaminase: AMYT_0891.
(3) UDP-2-acetamido-4-amino-2,4,6-trideoxy-alpha-D-glucose => UDP-N,N'-diacetylbacillosamine. Reaction R10099. No gene is listed for this step.

## Further reactions
* UDP-glucose => UDP-glucuronate. UDP-glucose + H2O + 2 NAD+ <=> UDP-glucuronate + 2 NADH + 2 H+ (R00286, EC 1.1.1.22). Catalysed by UDPglucose 6-dehydrogenase: AMYT_0864.
* GDP-4-dehydro-6-deoxy-D-mannose => GDP-4-dehydro-3,6-dideoxy-alpha-D-mannose. GDP-4-dehydro-6-deoxy-D-mannose + L-Glutamate <=> GDP-4-dehydro-3,6-dideoxy-alpha-D-mannose + 2-Oxoglutarate + Ammonia (R11409, EC 4.2.1.168). Catalysed by GDP-4-dehydro-6-deoxy-alpha-D-mannose 3-dehydratase: AMYT_0707.
* GDP-4-amino-4,6-dideoxy-alpha-D-mannose => GDP-4-acetamido-4,6-dideoxy-alpha-D-mannose. Acetyl-CoA + GDP-4-amino-4,6-dideoxy-alpha-D-mannose <=> CoA + GDP-4-acetamido-4,6-dideoxy-alpha-D-mannose (R10514, EC 2.3.1.227). Catalysed by GDP-perosamine N-acetyltransferase: AMYT_0896.
* GDP-4-dehydro-6-deoxy-D-mannose => GDP-L-fucose. GDP-L-fucose + NADP+ <=> GDP-4-dehydro-6-deoxy-D-mannose + NADPH + H+ (R05692, EC 1.1.1.271). Catalysed by GDP-L-fucose synthase: AMYT_0709.
* D-Mannose 1-phosphate <=> GDP-mannose. GTP + D-Mannose 1-phosphate <=> Diphosphate + GDP-mannose (R00885, EC 2.7.7.13). Catalysed by mannose-1-phosphate guanylyltransferase: AMYT_2610; mannose-1-phosphate guanylyltransferase / mannose-6-phosphate isomerase: AMYT_2596.
* D-Glucose 1-phosphate <=> UDP-glucose. UTP + D-Glucose 1-phosphate <=> Diphosphate + UDP-glucose (R00289, EC 2.7.7.9). Catalysed by UTP--glucose-1-phosphate uridylyltransferase: galU (AMYT_0862).
* N-Acetyl-alpha-D-glucosamine 1-phosphate => UDP-N-acetyl-alpha-D-glucosamine. UTP + N-Acetyl-alpha-D-glucosamine 1-phosphate <=> Diphosphate + UDP-N-acetyl-alpha-D-glucosamine (R00416, EC 2.7.7.23). Catalysed by bifunctional UDP-N-acetylglucosamine pyrophosphorylase / glucosamine-1-phosphate N-acetyltransferase: glmU (AMYT_2587).

## Modules complete in this genome
* CMP-KDO biosynthesis, ribulose-5P => CMP-KDO (M00063)
* ADP-LDmanHep biosynthesis, sedoheptulose-7P => ADP-LDmanHep (M00064)
* UDP-L-FucNAc biosynthesis, UDP-GlcNAc => UDP-L-FucNAc (M00923)
* GDP-DDmanHep biosynthesis, sedoheptulose-7P => GDP-DDmanHep (M01028)
